D-Amino acid metabolism - Candidatus Blochmanniella pennsylvanica
KEGG pathway bpn00470
Organism: Candidatus Blochmanniella pennsylvanica (Prokaryotes > Bacteria > Enterobacteria > Blochmanniella)
Derived from the reference map by orthology, which does not show that the pathway is active here.
Class: Metabolism > Metabolism of other amino acids

[Reactions]
D-Alanine => D-Alanyl-D-alanine. ATP + 2 D-Alanine <=> ADP + Orthophosphate + D-Alanyl-D-alanine (R01150, EC 6.3.2.4). Catalysed by D-alanine-D-alanine ligase: ddlA (BPEN_490).
D-Glutamate => UDP-N-acetylmuramoyl-L-alanyl-D-glutamate. ATP + UDP-N-acetylmuramoyl-L-alanine + D-Glutamate <=> ADP + Orthophosphate + UDP-N-acetylmuramoyl-L-alanyl-D-glutamate (R02783, EC 6.3.2.9). Catalysed by UDP-N-acetylmuramoylalanine--D-glutamate ligase: murD (BPEN_144).
L-Glutamate <=> D-Glutamate (R00260, EC 5.1.1.3). Catalysed by glutamate racemase: murI (BPEN_618).
LL-2,6-Diaminoheptanedioate <=> meso-2,6-Diaminoheptanedioate (R02735, EC 5.1.1.7). Catalysed by diaminopimelate epimerase: dapF (BPEN_600).
meso-2,6-Diaminoheptanedioate => L-Lysine. meso-2,6-Diaminoheptanedioate <=> L-Lysine + CO2 (R00451, EC 4.1.1.20). Catalysed by diaminopimelate decarboxylase: lysA (BPEN_271).
